A KEGG organism pathway
Organism: Carboxydocella thermautotrophica (Prokaryotes > Bacteria > Clostridia > Carboxydocella)
The steps and any description are KEGG's general ones. This genome's genes are matched to them by orthology.
Only part of this genome's gene assignments is listed here.

Interactions and regulation (reference wiring, genes placed by orthology):
- Key: -> activation, -| inhibition, => induced expression, =| repressed expression, --- binding, -+- dissociation, ..> indirect effect, -/- lost interaction, ... state change.
- beta-Lactam antibiotics -| CFE_2381 [mrcA]; the complex of CFE_1734 [acrB] + CFE_0395 [acrA]
- beta-Lactam antibiotics -> CFE_0692 [oppA] group (CFE_0692 [oppA], CFE_0693 [oppB], CFE_0694 [oppC], CFE_0695 [oppD], CFE_0696 [oppF]) (indirect effect)

Genes:
- CFE_0395: membrane fusion protein, multidrug efflux system [K03585]
- CFE_2381: penicillin-binding protein 1A [K05366; EC 2.4.99.28, 3.4.16.4]
- CFE_0696: oligopeptide transport system ATP-binding protein [K10823]
- CFE_0692: oligopeptide transport system substrate-binding protein [K15580]
- CFE_0693: oligopeptide transport system permease protein [K15581]
- CFE_0694: oligopeptide transport system permease protein [K15582]
- CFE_0695: oligopeptide transport system ATP-binding protein [K15583]
- CFE_1734: hydrophobic/amphiphilic exporter-1, HAE1 family [K18138]

Name of this pathway: beta-Lactam resistance - Carboxydocella thermautotrophica
KEGG pathway cthm01501
Class: Human Diseases > Drug resistance: antimicrobial

The beta-lactam antibiotics are the most widely used group of antibiotics, which exert their effect by interfering with the structural crosslinking of peptidoglycans in bacterial cell walls. Over the past decades, a rapid increase in the number of beta-lactam-resistant clinical isolates is observed. Bacterial resistance to beta-lactam antibiotics can be achieved by any of the following strategies: producing inactivating enzymes called beta-lactamases, altering the beta-lactam targets of penicillin-binding proteins (PBPs), reducing transport of beta-lactams into the periplasmic space via changes in porins, and using the mechanisms for exclusion of beta-lactams by way of efflux pumps. Resistance may result from intrinsic properties of organisms, through gene mutations, and through plasmid- and transposon-specified genes.
